A KEGG organism pathway
Organism: Nocardiopsis sp. LDBS0036 (Prokaryotes > Bacteria > Actinomycetota > Nocardiopsis)
Projected from a reference pathway through KEGG orthologs, so not all of it need apply to this organism.
Only part of this genome's gene assignments is listed here.

[Interactions and regulation (reference wiring, genes placed by orthology)]
  Key: -> activation, -| inhibition, => induced expression, =| repressed expression, --- binding, -+- dissociation, ..> indirect effect, -/- lost interaction, ... state change.
  Vancomycin is linked to UIS43_20310 [vanSAc] (relation type not given)

[Genes]
  mraY (UIS43_26220): (GenBank) phospho-N-acetylmuramoyl-pentapeptide-transferase [K01000; EC 2.7.8.13]
  alr (UIS43_13900): (GenBank) alanine racemase [K01775; EC 5.1.1.1]
  alr (UIS43_18970): (GenBank) alanine racemase [K01775; EC 5.1.1.1]
  UIS43_04860: D-alanine--D-alanine ligase [K01921; EC 6.3.2.4]
  UIS43_10895: D-alanine--D-alanine ligase [K01921; EC 6.3.2.4]
  UIS43_18975: D-alanine--D-alanine ligase family protein [K01921; EC 6.3.2.4]
  UIS43_22525: D-alanine--D-alanine ligase family protein [K01921; EC 6.3.2.4]
  murF (UIS43_02665): (GenBank) UDP-N-acetylmuramoyl-tripeptide--D-alanyl-D-alanine ligase [K01929; EC 6.3.2.10]
  murF (UIS43_26215): (GenBank) UDP-N-acetylmuramoyl-tripeptide--D-alanyl-D-alanine ligase [K01929; EC 6.3.2.10]
  UIS43_02725: UDP-N-acetylglucosamine--N-acetylmuramyl-(pentapeptide) pyrophosphoryl-undecaprenol N-acetylglucosamine transferase [K02563; EC 2.4.1.227]
  murG (UIS43_26235): (GenBank) undecaprenyldiphospho-muramoylpentapeptide beta-N-acetylglucosaminyltransferase [K02563; EC 2.4.1.227]
  UIS43_06660: M15 family metallopeptidase [K07260; EC 3.4.17.14]
  UIS43_20310: HAMP domain-containing sensor histidine kinase [K18351; EC 2.7.13.3]

The pathway described above: Vancomycin resistance - Nocardiopsis sp. LDBS0036
KEGG pathway nocb01502
Class: Human Diseases > Drug resistance: antimicrobial
